# Vesicle trafficking > post-Golgi trafficking > vacuolar protein sorting

Organism: Oryza alta
Source: MapMan bin assignment (PLAZA 5.0)

Vesicle trafficking > post-Golgi trafficking > vacuolar protein sorting > lytic vacuole sorting receptor (VSR) (17):
- GWHGAZTO031376
- GWHGAZTO013403
- GWHGAZTO081067
- GWHGAZTO088759
- GWHGAZTO007984
- GWHGAZTO081068
- GWHGAZTO062418
- GWHGAZTO093070
- GWHGAZTO039980
- GWHGAZTO010177
- GWHGAZTO074076
- GWHGAZTO065395
- GWHGAZTO023872
- GWHGAZTO081230
- GWHGAZTO088760
- GWHGAZTO031377
- GWHGAZTO060411

Vesicle trafficking > post-Golgi trafficking > vacuolar protein sorting > storage vacuole sorting receptor (RMR) (4):
GWHGAZTO093259, GWHGAZTO046332, GWHGAZTO000675, GWHGAZTO022302

Vesicle trafficking > post-Golgi trafficking > vacuolar protein sorting > regulatory factor (COV1) (9):
GWHGAZTO058468, GWHGAZTO083946, GWHGAZTO035841, GWHGAZTO066872, GWHGAZTO035035, GWHGAZTO017602, GWHGAZTO015030, GWHGAZTO084775, GWHGAZTO069297

Identifier: 22.3.3
Parent bin: Vesicle trafficking > post-Golgi trafficking
Child terms with annotated genes: Vesicle trafficking > post-Golgi trafficking > vacuolar protein sorting > lytic vacuole sorting receptor (VSR) (17); Vesicle trafficking > post-Golgi trafficking > vacuolar protein sorting > storage vacuole sorting receptor (RMR) (4); Vesicle trafficking > post-Golgi trafficking > vacuolar protein sorting > regulatory factor (COV1) (9)
